MapMan bin: Cell cycle organisation > mitosis and meiosis > meiotic recombination > meiotic crossover > class I interference-sensitive crossover pathway > accessory protein (BVF1)
Species: Lotus japonicus
Database: MapMan bin assignment (PLAZA 5.0)
Identifier: 13.3.5.5.1.9
Parent bin: Cell cycle organisation > mitosis and meiosis > meiotic recombination > meiotic crossover > class I interference-sensitive crossover pathway

Genes assigned to this bin (1):
- Lj1g0009003
